Organism: Chroogloeocystis siderophila 5.2 s.c.1. Proteins placed by automatic annotation (unreviewed entries).

Sub-pathway: L-seryl-tRNA(Sec) from L-serine and tRNA(Sec)
Step 1 of 1: serine--tRNA ligase (EC 6.1.1.11). Genes: serS (NIES1031_21910, A0A1U7HCX1)
  tRNA(Ser) + L-serine + ATP = L-seryl-tRNA(Ser) + AMP + diphosphate + H(+) [RHEA:12292]
  tRNA(Sec) + L-serine + ATP = L-seryl-tRNA(Sec) + AMP + diphosphate + H(+) [RHEA:42580]

Pathway: selenocysteinyl-tRNA(Sec) biosynthesis (aminoacyl-trna biosynthesis) in Chroogloeocystis siderophila 5.2 s.c.1.
